Peptidoglycan biosynthesis - Leucobacter tenebrionis
KEGG pathway ltn00550
Organism: Leucobacter tenebrionis (Prokaryotes > Bacteria > Actinomycetota > Leucobacter)
Derived from the reference map by orthology, which does not show that the pathway is active here.
Class: Metabolism > Glycan biosynthesis and metabolism

Peptidoglycan is a macromolecule made of long aminosugar strands cross-linked by short peptides. It forms the cell wall in bacteria surrounding the cytoplasmic membrane. The glycan strands are typically comprised of repeating N-acetylglucosamine (GlcNAc) and N-acetylmuramic acid (MurNAc) disaccharides. Each MurNAc is linked to a peptide of three to five amino acid residues. Disaccharide subunits are first assembled on the cytoplasmic side of the bacterial membrane on a polyisoprenoid anchor (lipid I and II). Polymerization of disaccharide subunits by transglycosylases and cross-linking of glycan strands by transpeptidases occur on the other side of the membrane. Bacterial cell wall biosynthesis inhibitors form a major class of antibiotics.

## Reactions
UDP-N-acetyl-alpha-D-glucosamine => UDP-N-acetyl-3-(1-carboxyvinyl)-D-glucosamine. Phosphoenolpyruvate + UDP-N-acetyl-alpha-D-glucosamine <=> UDP-N-acetyl-3-(1-carboxyvinyl)-D-glucosamine + Orthophosphate (R00660, EC 2.5.1.7). Catalysed by UDP-N-acetylglucosamine 1-carboxyvinyltransferase: murA (KVY00_02335).
UDP-N-acetyl-3-(1-carboxyvinyl)-D-glucosamine => UDP-N-acetylmuramate. UDP-N-acetylmuramate + NAD+ <=> UDP-N-acetyl-3-(1-carboxyvinyl)-D-glucosamine + NADH + H+ (R03191, EC 1.3.1.98). Catalysed by UDP-N-acetylmuramate dehydrogenase: KVY00_07100.
UDP-N-acetylmuramate => UDP-N-acetylmuramoyl-L-alanine. ATP + UDP-N-acetylmuramate + L-Alanine <=> ADP + Orthophosphate + UDP-N-acetylmuramoyl-L-alanine (R03193, EC 6.3.2.8). Catalysed by UDP-N-acetylmuramate--alanine ligase: murC (KVY00_15280).
UDP-N-acetylmuramoyl-L-alanine => UDP-N-acetylmuramoyl-L-alanyl-D-glutamate. ATP + UDP-N-acetylmuramoyl-L-alanine + D-Glutamate <=> ADP + Orthophosphate + UDP-N-acetylmuramoyl-L-alanyl-D-glutamate (R02783, EC 6.3.2.9). Catalysed by UDP-N-acetylmuramoylalanine--D-glutamate ligase: murD (KVY00_15255).
UDP-N-acetylmuramoyl-L-alanyl-gamma-D-glutamyl-L-lysine + D-Alanyl-D-alanine => UDPMurNAc(oyl-L-Ala-D-gamma-Glu-L-Lys-D-Ala-D-Ala). ATP + UDP-N-acetylmuramoyl-L-alanyl-gamma-D-glutamyl-L-lysine + D-Alanyl-D-alanine <=> ADP + Orthophosphate + UDPMurNAc(oyl-L-Ala-D-gamma-Glu-L-Lys-D-Ala-D-Ala) (R04573, EC 6.3.2.10). Catalysed by UDP-N-acetylmuramoyl-tripeptide--D-alanyl-D-alanine ligase: KVY00_06800, KVY00_06805, KVY00_15245.
UDPMurNAc(oyl-L-Ala-D-gamma-Glu-L-Lys-D-Ala-D-Ala) + di-trans,poly-cis-Undecaprenyl phosphate => MurAc(oyl-L-Ala-D-gamma-Glu-L-Lys-D-Ala-D-Ala)-diphospho-undecaprenol. UDPMurNAc(oyl-L-Ala-D-gamma-Glu-L-Lys-D-Ala-D-Ala) + di-trans,poly-cis-Undecaprenyl phosphate <=> UMP + MurAc(oyl-L-Ala-D-gamma-Glu-L-Lys-D-Ala-D-Ala)-diphospho-undecaprenol (R05629, EC 2.7.8.13). Catalysed by phospho-N-acetylmuramoyl-pentapeptide-transferase: mraY (KVY00_15250).
MurAc(oyl-L-Ala-D-gamma-Glu-L-Lys-D-Ala-D-Ala)-diphospho-undecaprenol => Undecaprenyl-diphospho-N-acetylmuramoyl-(N-acetylglucosamine)-L-alanyl-gamma-D-glutamyl-L-lysyl-D-alanyl-D-alanine. MurAc(oyl-L-Ala-D-gamma-Glu-L-Lys-D-Ala-D-Ala)-diphospho-undecaprenol + UDP-N-acetyl-alpha-D-glucosamine <=> Undecaprenyl-diphospho-N-acetylmuramoyl-(N-acetylglucosamine)-L-alanyl-gamma-D-glutamyl-L-lysyl-D-alanyl-D-alanine + UDP (R05662, EC 2.4.1.227). Catalysed by UDP-N-acetylglucosamine--N-acetylmuramyl-(pentapeptide) pyrophosphoryl-undecaprenol N-acetylglucosamine transferase: KVY00_15265.
Undecaprenyl-diphospho-N-acetylmuramoyl-(N-acetylglucosamine)-L-alanyl-gamma-D-glutamyl-L-lysyl-D-alanyl-D-alanine => Undecaprenyl-diphospho-N-acetylmuramoyl-(N-acetylglucosamine)-L-alanyl-D-isoglutaminyl-L-lysyl-D-alanyl-D-alanine. ATP + Undecaprenyl-diphospho-N-acetylmuramoyl-(N-acetylglucosamine)-L-alanyl-gamma-D-glutamyl-L-lysyl-D-alanyl-D-alanine + Ammonia <=> ADP + Orthophosphate + Undecaprenyl-diphospho-N-acetylmuramoyl-(N-acetylglucosamine)-L-alanyl-D-isoglutaminyl-L-lysyl-D-alanyl-D-alanine (R05030, EC 6.3.5.13). Catalysed by lipid II isoglutaminyl synthase (glutamine-hydrolysing): KVY00_02120; lipid II isoglutaminyl synthase (glutamine-hydrolysing): KVY00_02125.
UDP-N-acetylmuramoyl-L-alanyl-D-glutamate => UDP-N-acetylmuramoyl-L-alanyl-gamma-D-glutamyl-meso-2,6-diaminopimelate. ATP + UDP-N-acetylmuramoyl-L-alanyl-D-glutamate + meso-2,6-Diaminoheptanedioate <=> ADP + Orthophosphate + UDP-N-acetylmuramoyl-L-alanyl-gamma-D-glutamyl-meso-2,6-diaminopimelate (R02788, EC 6.3.2.13). Catalysed by UDP-N-acetylmuramoyl-L-alanyl-D-glutamate--2,6-diaminopimelate ligase: KVY00_15240.
UDP-N-acetylmuramoyl-L-alanyl-gamma-D-glutamyl-meso-2,6-diaminopimelate + D-Alanyl-D-alanine => UDP-N-acetylmuramoyl-L-alanyl-D-glutamyl-6-carboxy-L-lysyl-D-alanyl-D-alanine. ATP + UDP-N-acetylmuramoyl-L-alanyl-gamma-D-glutamyl-meso-2,6-diaminopimelate + D-Alanyl-D-alanine <=> ADP + Orthophosphate + UDP-N-acetylmuramoyl-L-alanyl-D-glutamyl-6-carboxy-L-lysyl-D-alanyl-D-alanine (R04617, EC 6.3.2.10). Catalysed by UDP-N-acetylmuramoyl-tripeptide--D-alanyl-D-alanine ligase: KVY00_06800, KVY00_06805, KVY00_15245.
UDP-N-acetylmuramoyl-L-alanyl-D-glutamyl-6-carboxy-L-lysyl-D-alanyl-D-alanine + di-trans,poly-cis-Undecaprenyl phosphate => Undecaprenyl-diphospho-N-acetylmuramoyl-L-alanyl-D-glutamyl-meso-2,6-diaminopimeloyl-D-alanyl-D-alanine. UDP-N-acetylmuramoyl-L-alanyl-D-glutamyl-6-carboxy-L-lysyl-D-alanyl-D-alanine + di-trans,poly-cis-Undecaprenyl phosphate <=> UMP + Undecaprenyl-diphospho-N-acetylmuramoyl-L-alanyl-D-glutamyl-meso-2,6-diaminopimeloyl-D-alanyl-D-alanine (R05630, EC 2.7.8.13). Catalysed by phospho-N-acetylmuramoyl-pentapeptide-transferase: mraY.
Undecaprenyl-diphospho-N-acetylmuramoyl-L-alanyl-D-glutamyl-meso-2,6-diaminopimeloyl-D-alanyl-D-alanine => Undecaprenyl-diphospho-N-acetylmuramoyl-(N-acetylglucosamine)-L-alanyl-D-glutamyl-meso-2,6-diaminopimeloyl-D-alanyl-D-alanine. Undecaprenyl-diphospho-N-acetylmuramoyl-L-alanyl-D-glutamyl-meso-2,6-diaminopimeloyl-D-alanyl-D-alanine + UDP-N-acetyl-alpha-D-glucosamine <=> Undecaprenyl-diphospho-N-acetylmuramoyl-(N-acetylglucosamine)-L-alanyl-D-glutamyl-meso-2,6-diaminopimeloyl-D-alanyl-D-alanine + UDP (R05032, EC 2.4.1.227). Catalysed by UDP-N-acetylglucosamine--N-acetylmuramyl-(pentapeptide) pyrophosphoryl-undecaprenol N-acetylglucosamine transferase: KVY00_15265.
UDP-N-acetyl-3-(1-carboxyvinyl)-D-glucosamine => UDP-N-acetylmuramate. UDP-N-acetylmuramate + NADP+ <=> UDP-N-acetyl-3-(1-carboxyvinyl)-D-glucosamine + NADPH + H+ (R03192, EC 1.3.1.98). Catalysed by UDP-N-acetylmuramate dehydrogenase: KVY00_07100.
D-Alanine <=> D-Alanyl-D-alanine. ATP + 2 D-Alanine <=> ADP + Orthophosphate + D-Alanyl-D-alanine (R01150, EC 6.3.2.4). Catalysed by D-alanine-D-alanine ligase: KVY00_02320.
trans,trans-Farnesyl diphosphate => di-trans,poly-cis-Undecaprenyl diphosphate. trans,trans-Farnesyl diphosphate + 8 Isopentenyl diphosphate <=> di-trans,poly-cis-Undecaprenyl diphosphate + 8 Diphosphate (R06447, EC 2.5.1.31). Catalysed by undecaprenyl diphosphate synthase: KVY00_00970.
di-trans,poly-cis-Undecaprenyl diphosphate => di-trans,poly-cis-Undecaprenyl phosphate. di-trans,poly-cis-Undecaprenyl diphosphate + H2O <=> di-trans,poly-cis-Undecaprenyl phosphate + Orthophosphate (R05627, EC 3.6.1.27). Catalysed by undecaprenyl-diphosphatase: KVY00_00385.

## Other genes on the map
KVY00_09500: FtsW/RodA/SpoVE family cell cycle protein [K03588; EC 2.4.99.28]
ftsW (KVY00_15260): putative lipid II flippase FtsW [K03588; EC 2.4.99.28]
KVY00_15235: penicillin-binding protein 2 [K03587; EC 3.4.16.4]
KVY00_09495: penicillin-binding protein [K05364]
KVY00_05040: M15 family metallopeptidase [K07260; EC 3.4.17.14]
KVY00_13500: M15 family metallopeptidase [K07260; EC 3.4.17.14]
KVY00_14755: M15 family metallopeptidase [K07260; EC 3.4.17.14]
